# Biosynthesis of various plant secondary metabolites - Pseudoalteromonas lipolytica
KEGG pathway pdj00999
Organism: Pseudoalteromonas lipolytica (Prokaryotes > Bacteria > other Gammaproteobacteria > Pseudoalteromonas)
Derived from the reference map by orthology, which does not show that the pathway is active here.
Class: Metabolism > Biosynthesis of other secondary metabolites

[Reactions]
  L-Methionine => S-Adenosyl-L-methionine. Orthophosphate + Diphosphate + S-Adenosyl-L-methionine <=> ATP + L-Methionine + H2O (R00177, EC 2.5.1.6). Catalysed by S-adenosylmethionine synthetase: D0907_03480.
  cis-beta-D-Glucosyl-2-hydroxycinnamate => cis-2-Hydroxycinnamate. cis-beta-D-Glucosyl-2-hydroxycinnamate + H2O <=> cis-2-Hydroxycinnamate + D-Glucose (R04998, EC 3.2.1.21). Catalysed by beta-glucosidase: D0907_09095, D0907_12885; beta-glucosidase: D0907_09045, D0907_12895.
  3-Dehydroshikimate => 3,5-Dehydroshikimate. 3-Dehydroshikimate + NADP+ <=> 3,5-Dehydroshikimate + NADPH + H+ (R12885, EC 1.1.1.25). Catalysed by shikimate dehydrogenase: D0907_00380.
